Linoleic acid metabolism in Penicillium steckii
Subsystem of Psteckii (Penicillium-GEMs), a genome-scale metabolic model of Penicillium steckii. It holds 3 reactions and 3 genes.
The model file names no subsystems; reactions are grouped by the subsystem or pathway that their identifiers have in BiGG, VMH, KEGG or MetaCyc, so a group may be only a fragment of its pathway.

reaction | equation | compartment | EC | gene rule | PMID
RXN-12756: no name ENZRXN-19746 | oxygen + linoleate => (8R)-HPODE | CCO-CYTOSOL | - | PENSP13T00000003946 | -
RXN-12757: 9,12-octadecdienoate 8-hydroperoxide 8R-isomerase | (8R)-HPODE <=> (5S,8R,9Z,12Z)-5,8-dihydroxy-9,12-octadecadienoate | CCO-CYTOSOL | - | PENSP13T00000003672 | -
LINOLEATE-ISOMERASE-RXN: no name LINOLEATE-ISOMERASE-RXN | linoleate <=> 9-cis,11-trans-octadecadienoate | CCO-CYTOSOL | - | PENSP13T00000000233 | -

Genes: PENSP13T00000003672, PENSP13T00000003946, PENSP13T00000000233